Treponema pallidum UAB61xei

Carbohydrate-active enzymes of this genome, by CAZy family (locus or protein name [GenBank protein]).
Taxonomy ID: 160
Lineage: cellular organisms; Bacteria; Pseudomonadati; Spirochaetota; Spirochaetia; Treponematales; Treponemataceae; Treponema
Glycoside Hydrolases (GH) in 3 proteins; GlycosylTransferases (GT) in 3 proteins; Carbohydrate-Binding Modules (CBM) in 7 proteins

GH23 (1): KEB32_00205 [QUJ93174.1]
GH23+CBM50+CBM50 (1): KEB32_03105 [QUJ92837.1]
GH57 (1): KEB32_00755 [QUJ93263.1]
GT26 (1): KEB32_01405 [QUJ93365.1]
GT28 (1): KEB32_02595 (MurG) [QUJ93536.1]
GT119 (1): KEB32_01925 (FtsW) [QUJ93444.1]
CBM50 (4): KEB32_00795 [QUJ93271.1]; KEB32_00200 [QUJ93173.1]; KEB32_01310 [QUJ93352.1]; KEB32_03535 [QUJ93586.1]
CBM50+CBM50 (2): KEB32_02205 [QUJ93487.1]; KEB32_04290 [QUJ93005.1]